Organism: Micromonas commoda
Source: MapMan bin assignment (PLAZA 5.0)

Genes assigned to this bin (1):
- MCO03G603

MapMan bin: Protein biosynthesis > organelle machinery > plastidial ribosome > large ribosomal subunit proteome > component psRPL12
Identifier: 17.7.2.1.10
Parent bin: Protein biosynthesis > organelle machinery > plastidial ribosome > large ribosomal subunit proteome
